Isoleucine, leucine, valine biosynthesis in Pseudomonas syringae pv. syringae B728a

Genome GCF_000012245.1 (Gammaproteobacteria); 11 of 11 orthologous groups present.

- IlvA, Threonine deaminase (COG1171; EC 4.3.1.19): PSYR_RS08725 (WP_060402000.1, 504 aa), PSYR_RS25185 (WP_011269260.1, 504 aa)
  L-threonine = 2-oxobutanoate + NH4(+)
- IlvB, Acetolactate synthase large subunit (COG0028; EC 2.2.1.6): PSYR_RS04375 (WP_003406695.1, 574 aa), PSYR_RS11330 (WP_011267478.1, 198 aa), PSYR_RS12020 (WP_110765259.1, 572 aa)
  2 pyruvate + H(+) = (2S)-2-acetolactate + CO2
- IlvH, Acetolactate synthase small subunit (COG0440; EC 2.2.1.6): PSYR_RS04380 (WP_002552075.1, 163 aa)
  2 pyruvate + H(+) = (2S)-2-acetolactate + CO2
- IlvC, Ketol-acid reductoisomerase (COG0059; EC 1.1.1.86): PSYR_RS04385 (WP_002552076.1, 338 aa)
  (1) (2R)-2,3-dihydroxy-3-methylbutanoate + NADP(+) = (2S)-2-acetolactate + NADPH + H(+). (2) (2R,3R)-2,3-dihydroxy-3-methylpentanoate + NADP(+) = (S)-2-ethyl-2-hydroxy-3-oxobutanoate + NADPH + H(+)
- IlvD, Dihydroxyacid dehydratase (COG0129; EC 4.2.1.9): PSYR_RS02425 (WP_011266422.1, 615 aa), PSYR_RS05755 (WP_004406660.1, 608 aa), PSYR_RS08890 (WP_003318618.1, 580 aa)
  (2R)-2,3-dihydroxy-3-methylbutanoate = 3-methyl-2-oxobutanoate + H2O
- LeuA, Isopropylmalate synthase (COG0119; EC 2.3.3.13): PSYR_RS06520 (WP_004406457.1, 556 aa), PSYR_RS12835 (WP_011267708.1, 299 aa), PSYR_RS15900 (WP_011268195.1, 342 aa)
  3-methyl-2-oxobutanoate + acetyl-CoA + H2O = (2S)-2-isopropylmalate + CoA + H(+)
- LeuC, 3-isopropylmalate dehydratase large subunit (COG0065; EC 4.2.1.33): PSYR_RS10330 (WP_003406190.1, 474 aa)
  (2R,3S)-3-isopropylmalate = (2S)-2-isopropylmalate
- LeuD, 3-isopropylmalate dehydratase small subunit (COG0066; EC 4.2.1.33): PSYR_RS10335 (WP_011267363.1, 213 aa)
  (2R,3S)-3-isopropylmalate = (2S)-2-isopropylmalate
- IlvE, Branched-chain amino acid aminotransferase (COG0115; EC 2.6.1.42): PSYR_RS05955 (WP_003314085.1, 339 aa), PSYR_RS08590 (WP_011267151.1, 271 aa)
  L-leucine + 2-oxoglutarate = 4-methyl-2-oxopentanoate + L-glutamate
- AspB, Alanine aminotransferase (COG0436; EC 2.6.1.2): PSYR_RS00615 (WP_011266203.1, 387 aa), PSYR_RS02420 (WP_003404530.1, 402 aa), PSYR_RS04325 (WP_003406662.1, 390 aa), PSYR_RS06500 (WP_011266912.1, 382 aa), PSYR_RS06935 (WP_004406264.1, 397 aa), PSYR_RS08435 (WP_011267133.1, 398 aa), PSYR_RS18690 (WP_003314686.1, 403 aa)
  L-alanine + 2-oxoglutarate = pyruvate + L-glutamate
- TyrB, Aromatic amino acid transferase (COG1448; EC 2.6.1.57): PSYR_RS10265 (WP_003407696.1, 398 aa), PSYR_RS25450 (WP_011269291.1, 399 aa)
  an aromatic L-alpha-amino acid + 2-oxoglutarate = an aromatic oxo-acid + L-glutamate
